Pathway: Homologous recombination - Metabacillus rhizosphaerae
KEGG pathway mrl03440
Organism: Metabacillus rhizosphaerae (Prokaryotes > Bacteria > Bacilli > Metabacillus)
Genes are placed on KEGG's reference pathway by orthology. The organism may not use every step.
Class: Genetic Information Processing > Replication and repair

Genes
  recJ (WCV66_11350): (GenBank) single-stranded-DNA-specific exonuclease RecJ [K07462; EC 3.1.-.-]
  ssb (WCV66_03595): (GenBank) single-stranded DNA-binding protein [K03111]
  ssb (WCV66_05000): (GenBank) single-stranded DNA-binding protein [K03111]
  recF (WCV66_03485): (GenBank) DNA replication/repair protein RecF [K03629]
  recR (WCV66_03365): (GenBank) recombination mediator RecR [K06187]
  recA (WCV66_19440): (GenBank) recombinase RecA [K03553]
  polA (WCV66_10745): (GenBank) DNA polymerase I [K02335; EC 2.7.7.7]
  ruvA (WCV66_11285): (GenBank) Holliday junction branch migration protein RuvA [K03550]
  ruvB (WCV66_11290): (GenBank) Holliday junction branch migration DNA helicase RuvB [K03551; EC 5.6.2.4]
  recG (WCV66_19990): (GenBank) ATP-dependent DNA helicase RecG [K03655; EC 5.6.2.4]
  WCV66_11430: ATP-dependent RecD-like DNA helicase [K03581; EC 3.1.11.5]
  dnaE (WCV66_10655): (GenBank) DNA polymerase III subunit alpha [K02337; EC 2.7.7.7]
  WCV66_19630: PolC-type DNA polymerase III [K03763; EC 2.7.7.7]
  dnaN (WCV66_03495): (GenBank) DNA polymerase III subunit beta [K02338; EC 2.7.7.7]
  dnaX (WCV66_03375): (GenBank) DNA polymerase III subunit gamma/tau [K02343; EC 2.7.7.7]
  holA (WCV66_11615): (GenBank) DNA polymerase III subunit delta [K02340; EC 2.7.7.7]
  holB (WCV66_03300): (GenBank) DNA polymerase III subunit delta' [K02341; EC 2.7.7.7]
  WCV66_14870: 3'-5' exonuclease [K02342; EC 2.7.7.7]
  WCV66_20950: exonuclease domain-containing protein [K02342; EC 2.7.7.7]
  priA (WCV66_20060): (GenBank) primosomal protein N' [K04066; EC 5.6.2.4]
